S-adenosyl-L-methionine biosynthesis in Digitaria exilis

Class: Amino-acid biosynthesis. Proteins placed by automatic annotation (unreviewed entries).

Sub-pathway: S-adenosyl-L-methionine from L-methionine
Step 1 of 1: methionine adenosyltransferase (EC 2.5.1.6). Genes: HU200_056805 (A0A835AL37), HU200_039586 (A0A835EHC3), HU200_021340 (A0A835F073), HU200_009231 (A0A835F1S3)
  L-methionine + ATP + H2O = S-adenosyl-L-methionine + phosphate + diphosphate [RHEA:21080]
